Regulon: DCAR_004170 targets (part 2 of 3)
Species: Daucus carota
Database: PlantRegMap
Method: promoter scan with the factor's binding motif, no further support

Genes with the motif in their promoter, continued:
DCAR_002330, DCAR_013713, DCAR_010104, DCAR_015166, DCAR_014289, DCAR_009373, DCAR_008473, DCAR_022235, DCAR_001216, DCAR_031200, DCAR_009025, DCAR_025003, DCAR_031351, DCAR_023057, DCAR_025988, DCAR_025131, DCAR_004759, DCAR_012521, DCAR_008063, DCAR_011596, DCAR_013327, DCAR_012519, DCAR_019420, DCAR_012398, DCAR_023677,
DCAR_018593, DCAR_022814, DCAR_007225, DCAR_004359, DCAR_006031, DCAR_021689, DCAR_001141, DCAR_002357, DCAR_016419, DCAR_023063, DCAR_011658, DCAR_027743, DCAR_023455, DCAR_020235, DCAR_009089, DCAR_003881, DCAR_004028, DCAR_021420, DCAR_023051, DCAR_023976, DCAR_022891, DCAR_018486, DCAR_010613, DCAR_008657, DCAR_006694,
DCAR_001361, DCAR_010139, DCAR_005108, DCAR_001199, DCAR_016150, DCAR_030855, DCAR_022099, DCAR_010277, DCAR_020565, DCAR_008329, DCAR_028844, DCAR_024136, DCAR_020641, DCAR_021621, DCAR_006738, DCAR_021136, DCAR_009631, DCAR_015323, DCAR_017218, DCAR_005684, DCAR_018298, DCAR_011831, DCAR_002156, DCAR_004600, DCAR_013119,
DCAR_011283, DCAR_026193, DCAR_014493, DCAR_009208, DCAR_012299, DCAR_022364, DCAR_019154, DCAR_031801, DCAR_032484, DCAR_005023, DCAR_028473, DCAR_003123, DCAR_028312, DCAR_014964, DCAR_026763, DCAR_014129, DCAR_009355, DCAR_031694, DCAR_017915, DCAR_014804, DCAR_025979, DCAR_016158, DCAR_016081, DCAR_029891, DCAR_011090,
DCAR_020719, DCAR_000777, DCAR_028414, DCAR_008538, DCAR_017527, DCAR_014111, DCAR_009021, DCAR_014149, DCAR_027278, DCAR_022028, DCAR_018821, DCAR_000896, DCAR_002201, DCAR_025869, DCAR_014796, DCAR_016822, DCAR_025700, DCAR_005360, DCAR_002499, DCAR_000675, DCAR_015716, DCAR_018438, DCAR_029957, DCAR_022836, DCAR_008082,
DCAR_007708, DCAR_013895, DCAR_006621, DCAR_009053, DCAR_006411, DCAR_005422, DCAR_019959, DCAR_004431, DCAR_025356, DCAR_009065, DCAR_031378, DCAR_011571, DCAR_024182, DCAR_016390, DCAR_014231, DCAR_013187, DCAR_005770, DCAR_006147, DCAR_013691, DCAR_015949, DCAR_012031, DCAR_010109, DCAR_031212, DCAR_003230, DCAR_026814,
DCAR_012425, DCAR_000538, DCAR_025389, DCAR_011265, DCAR_023646, DCAR_018853, DCAR_031101, DCAR_013028, DCAR_028744, DCAR_024767, DCAR_026268, DCAR_005975, DCAR_018743, DCAR_005768, DCAR_028199, DCAR_017307, DCAR_024447, DCAR_018619, DCAR_016356, DCAR_004445, DCAR_032361, DCAR_010357, DCAR_000743, DCAR_006479, DCAR_001787,
DCAR_014110, DCAR_013770, DCAR_031698, DCAR_031928, DCAR_019087, DCAR_020177, DCAR_017533, DCAR_016796, DCAR_014090, DCAR_002239, DCAR_029322, DCAR_019386, DCAR_019777, DCAR_018185, DCAR_023052, DCAR_031866, DCAR_017187, DCAR_017650, DCAR_031542, DCAR_027253, DCAR_022129, DCAR_002552, DCAR_029031, DCAR_003546, DCAR_019800,
DCAR_008092, DCAR_029582, DCAR_008410, DCAR_024383, DCAR_014980, DCAR_019631, DCAR_031372, DCAR_001946, DCAR_018909, DCAR_001941, DCAR_008864, DCAR_027902, DCAR_030705, DCAR_010606, DCAR_027515, DCAR_028861, DCAR_027665, DCAR_016707, DCAR_023806, DCAR_013321, DCAR_016509, DCAR_001297, DCAR_025766, DCAR_022634, DCAR_031272,
DCAR_001782, DCAR_029799, DCAR_014918, DCAR_019651, DCAR_025072, DCAR_021952, DCAR_011097, DCAR_026598, DCAR_030859, DCAR_029086, DCAR_028477, DCAR_023095, DCAR_023415, DCAR_031029, DCAR_015463, DCAR_031175, DCAR_003434, DCAR_022259, DCAR_001441, DCAR_007140, DCAR_020375, DCAR_029906, DCAR_025540, DCAR_030982, DCAR_006201,
DCAR_031831, DCAR_025863, DCAR_016836, DCAR_008727, DCAR_002108, DCAR_017858, DCAR_005831, DCAR_015674, DCAR_022474, DCAR_011804, DCAR_018505, DCAR_015176, DCAR_019747, DCAR_021405, DCAR_017381, DCAR_023020, DCAR_012868, DCAR_027913, DCAR_012851, DCAR_022119, DCAR_019830, DCAR_003624, DCAR_021708, DCAR_025911, DCAR_009771,
DCAR_029656, DCAR_020645, DCAR_006932, DCAR_020444, DCAR_023320, DCAR_009329, DCAR_011855, DCAR_011411, DCAR_013755, DCAR_005822, DCAR_012270, DCAR_011794, DCAR_015593, DCAR_007372, DCAR_025116, DCAR_008585, DCAR_008665, DCAR_021012, DCAR_007091, DCAR_007510, DCAR_004850, DCAR_000613, DCAR_017290, DCAR_024856, DCAR_012753,
DCAR_012875, DCAR_002981, DCAR_013546, DCAR_004547, DCAR_011868, DCAR_031196, DCAR_013005, DCAR_004900, DCAR_023166, DCAR_012636, DCAR_006456, DCAR_004868, DCAR_016351, DCAR_032391, DCAR_014564, DCAR_028481, DCAR_012151, DCAR_028354, DCAR_005075, DCAR_003412, DCAR_029078, DCAR_005509, DCAR_014910, DCAR_022001, DCAR_001172,
DCAR_016554, DCAR_031839, DCAR_010220, DCAR_023089, DCAR_027979, DCAR_012550, DCAR_003652, DCAR_004725, DCAR_013266, DCAR_024020, DCAR_025227, DCAR_020696, DCAR_024401, DCAR_026715, DCAR_014396, DCAR_015488, DCAR_022187, DCAR_001921, DCAR_010087, DCAR_006791, DCAR_006685, DCAR_016164, DCAR_012581, DCAR_024832, DCAR_025029,
DCAR_009126, DCAR_025007, DCAR_014942, DCAR_025719, DCAR_001130, DCAR_016483, DCAR_013174, DCAR_028467, DCAR_005873, DCAR_029382, DCAR_000362, DCAR_017035, DCAR_023267, DCAR_005534, DCAR_007184, DCAR_030478, DCAR_026780, DCAR_002633, DCAR_016272, DCAR_009593, DCAR_004055, DCAR_020732, DCAR_009547, DCAR_007944, DCAR_004933,
DCAR_030235, DCAR_023669, DCAR_028109, DCAR_004774, DCAR_032131, DCAR_020682, DCAR_006995, DCAR_028060, DCAR_023847, DCAR_001864, DCAR_027308, DCAR_013566, DCAR_009616, DCAR_011159, DCAR_024943, DCAR_012999, DCAR_030593, DCAR_008107, DCAR_017038, DCAR_002444, DCAR_020814, DCAR_028470, DCAR_025823, DCAR_007859, DCAR_006874,
DCAR_007811, DCAR_008845, DCAR_019951, DCAR_009820, DCAR_028722, DCAR_003562, DCAR_005691, DCAR_013477, DCAR_019457, DCAR_026571, DCAR_032098, DCAR_011569, DCAR_024354, DCAR_012037, DCAR_020185, DCAR_030480, DCAR_007116, DCAR_019378, DCAR_009538, DCAR_020579, DCAR_025395, DCAR_020941, DCAR_023169, DCAR_015387, DCAR_023368,
DCAR_019144, DCAR_019557, DCAR_021604, DCAR_027014, DCAR_014074, DCAR_007689, DCAR_011717, DCAR_006158, DCAR_008720, DCAR_025271, DCAR_022342, DCAR_006771, DCAR_013380, DCAR_019862, DCAR_026490, DCAR_004908, DCAR_027214, DCAR_015738, DCAR_028834, DCAR_031576, DCAR_004409, DCAR_021426, DCAR_026946, DCAR_021544, DCAR_021366,
DCAR_028385, DCAR_021700, DCAR_022179, DCAR_001449, DCAR_017230, DCAR_030688, DCAR_019549, DCAR_000925, DCAR_032239, DCAR_011898, DCAR_006110, DCAR_004012, DCAR_007421, DCAR_023269, DCAR_024834, DCAR_028870, DCAR_006563, DCAR_021530, DCAR_027150, DCAR_007604, DCAR_014857, DCAR_029314, DCAR_030038, DCAR_023591, DCAR_029944,
DCAR_024079, DCAR_006703, DCAR_023723, DCAR_027557, DCAR_003648, DCAR_030039, DCAR_003423, DCAR_015322, DCAR_005406, DCAR_005296, DCAR_010138, DCAR_023128, DCAR_002187, DCAR_031898, DCAR_002849, DCAR_028555, DCAR_011941, DCAR_029346, DCAR_025578, DCAR_012368, DCAR_016114, DCAR_028174, DCAR_022955, DCAR_013662, DCAR_014192,
DCAR_008196, DCAR_017604, DCAR_008200, DCAR_012554, DCAR_006832, DCAR_023010, DCAR_001852, DCAR_012006, DCAR_005302, DCAR_024893, DCAR_016651, DCAR_011920, DCAR_012415, DCAR_024529, DCAR_030986, DCAR_027054, DCAR_029126, DCAR_029239, DCAR_016037, DCAR_005394, DCAR_024163, DCAR_024390, DCAR_006384, DCAR_029339, DCAR_027603,
DCAR_012759, DCAR_016823, DCAR_021561, DCAR_009790, DCAR_018411, DCAR_028864, DCAR_012669, DCAR_024924, DCAR_026137, DCAR_007508, DCAR_002705, DCAR_022118, DCAR_002510, DCAR_014751, DCAR_026823, DCAR_019674, DCAR_022790, DCAR_024291, DCAR_022366, DCAR_015040, DCAR_013379, DCAR_008108, DCAR_026238, DCAR_004709, DCAR_004516,
DCAR_028329, DCAR_024775, DCAR_005537, DCAR_006162, DCAR_020225, DCAR_005805, DCAR_000244, DCAR_013143, DCAR_019542, DCAR_031711, DCAR_025832, DCAR_013447, DCAR_003495, DCAR_001403, DCAR_021893, DCAR_006504, DCAR_019004, DCAR_030347, DCAR_031847, DCAR_013238, DCAR_001251, DCAR_027259, DCAR_023602, DCAR_025036, DCAR_011470,
DCAR_013575, DCAR_026049, DCAR_002963, DCAR_018603, DCAR_005136, DCAR_032237, DCAR_030747, DCAR_013290, DCAR_006039, DCAR_008614, DCAR_010874, DCAR_031566, DCAR_031056, DCAR_028330, DCAR_007120, DCAR_024621, DCAR_026508, DCAR_030120, DCAR_023131, DCAR_032284, DCAR_018595, DCAR_023003, DCAR_015944, DCAR_019142, DCAR_019085,
DCAR_005065, DCAR_013989, DCAR_005699, DCAR_021218, DCAR_020057, DCAR_003601, DCAR_007108, DCAR_015983, DCAR_016157, DCAR_024171, DCAR_016872, DCAR_014414, DCAR_019137, DCAR_014894, DCAR_005843, DCAR_031826, DCAR_004874, DCAR_010329, DCAR_002855, DCAR_011969, DCAR_013771, DCAR_005113, DCAR_026968, DCAR_012768, DCAR_008447,
DCAR_009796, DCAR_032334, DCAR_015863, DCAR_013265, DCAR_013037, DCAR_006866, DCAR_023373, DCAR_009980, DCAR_002978, DCAR_021467, DCAR_025951, DCAR_001434, DCAR_030556, DCAR_032026, DCAR_000363, DCAR_024722, DCAR_001828, DCAR_024655, DCAR_019315, DCAR_000072, DCAR_027208, DCAR_026700, DCAR_004379, DCAR_025503, DCAR_022796,
DCAR_020708, DCAR_025369, DCAR_006189, DCAR_003051, DCAR_028076, DCAR_014798, DCAR_014581, DCAR_021654, DCAR_004443, DCAR_012365, DCAR_003470, DCAR_030911, DCAR_013320, DCAR_013972, DCAR_007029, DCAR_018926, DCAR_027974, DCAR_032154, DCAR_006146, DCAR_015964, DCAR_027372, DCAR_020201, DCAR_012629, DCAR_019604, DCAR_020642,
DCAR_022164, DCAR_012774, DCAR_005148, DCAR_019590, DCAR_028909, DCAR_008661, DCAR_019090, DCAR_013920, DCAR_006254, DCAR_030259, DCAR_030210, DCAR_019145, DCAR_003670, DCAR_028456, DCAR_005579, DCAR_004147, DCAR_005683, DCAR_016548, DCAR_007305, DCAR_026745, DCAR_028583, DCAR_019499, DCAR_008863, DCAR_026476, DCAR_028345,
DCAR_022882, DCAR_019214, DCAR_004691, DCAR_017644, DCAR_024489, DCAR_005183, DCAR_010659, DCAR_005016, DCAR_009212, DCAR_028148, DCAR_026073, DCAR_020054, DCAR_005906, DCAR_026844, DCAR_026347, DCAR_022832, DCAR_017401, DCAR_030686, DCAR_029636, DCAR_006592, DCAR_004227, DCAR_002433, DCAR_004273, DCAR_013913, DCAR_010677,
DCAR_021132, DCAR_012210, DCAR_024948, DCAR_014746, DCAR_020024, DCAR_024574, DCAR_023899, DCAR_000811, DCAR_012803, DCAR_022146, DCAR_010530, DCAR_018313, DCAR_021447, DCAR_025714, DCAR_019867, DCAR_032135, DCAR_027910, DCAR_014347, DCAR_028632, DCAR_029467, DCAR_019642, DCAR_026185, DCAR_012701, DCAR_002796, DCAR_010205,
DCAR_018873, DCAR_032175, DCAR_018871, DCAR_008993, DCAR_017240, DCAR_002487, DCAR_012805, DCAR_023159, DCAR_024957, DCAR_006973, DCAR_011102, DCAR_014104, DCAR_021115, DCAR_005204, DCAR_014774, DCAR_028172, DCAR_007160, DCAR_022926, DCAR_016700, DCAR_026667, DCAR_011753, DCAR_018067, DCAR_003551, DCAR_026355, DCAR_000893,
DCAR_015264, DCAR_002429, DCAR_027454, DCAR_003746, DCAR_015369, DCAR_019149, DCAR_023424, DCAR_019994, DCAR_004393, DCAR_011638, DCAR_008281, DCAR_006601, DCAR_028912, DCAR_023678, DCAR_017319, DCAR_031126, DCAR_002676, DCAR_016287, DCAR_007844, DCAR_027493, DCAR_021099, DCAR_010871, DCAR_017592, DCAR_031433, DCAR_000691,
DCAR_025257, DCAR_031445, DCAR_002498, DCAR_012806, DCAR_009904, DCAR_025651, DCAR_001063, DCAR_030187, DCAR_027314, DCAR_012245, DCAR_004311, DCAR_018419, DCAR_002008, DCAR_008917, DCAR_019806, DCAR_030127, DCAR_030094, DCAR_025734, DCAR_014837, DCAR_002405, DCAR_028604, DCAR_031028, DCAR_011665, DCAR_019305, DCAR_007076,
DCAR_008159, DCAR_017078, DCAR_001467, DCAR_011486, DCAR_012660, DCAR_018666, DCAR_014031, DCAR_029236, DCAR_031248, DCAR_018891, DCAR_013049, DCAR_022320, DCAR_032134, DCAR_008848, DCAR_010016, DCAR_014802, DCAR_008709, DCAR_012481, DCAR_004175, DCAR_005722, DCAR_021540, DCAR_027738, DCAR_013084, DCAR_015482, DCAR_013122,
DCAR_007647, DCAR_010602, DCAR_002241, DCAR_007791, DCAR_030934, DCAR_014481, DCAR_020555, DCAR_007576, DCAR_003764, DCAR_001460, DCAR_007370, DCAR_004657, DCAR_002741, DCAR_003292, DCAR_024642, DCAR_027748, DCAR_030031, DCAR_013462, DCAR_001518, DCAR_024916, DCAR_015424, DCAR_027360, DCAR_018500, DCAR_012246, DCAR_001929,
DCAR_025323, DCAR_029409, DCAR_009774, DCAR_002717, DCAR_003409, DCAR_025980, DCAR_004346, DCAR_013328, DCAR_032206, DCAR_005937, DCAR_008774, DCAR_001880, DCAR_028621, DCAR_022798, DCAR_000696, DCAR_013513, DCAR_012899, DCAR_005220, DCAR_018565, DCAR_031880, DCAR_030315, DCAR_005725, DCAR_006268, DCAR_002916, DCAR_011745,
DCAR_023024, DCAR_029664, DCAR_011206, DCAR_003767, DCAR_006389, DCAR_020212, DCAR_031301, DCAR_004489, DCAR_008922, DCAR_019417, DCAR_008777, DCAR_022805, DCAR_004435, DCAR_027620, DCAR_011662, DCAR_013468, DCAR_017631, DCAR_015328, DCAR_009864, DCAR_008716, DCAR_019958, DCAR_001745, DCAR_015590, DCAR_026119, DCAR_025533,
DCAR_022500, DCAR_007582, DCAR_007181, DCAR_004444, DCAR_005835, DCAR_009718, DCAR_013576, DCAR_006977, DCAR_013128, DCAR_016641, DCAR_015894, DCAR_031892, DCAR_015701, DCAR_019163, DCAR_007283, DCAR_005677, DCAR_025556, DCAR_008154, DCAR_010224, DCAR_024008, DCAR_018528, DCAR_021933, DCAR_027050, DCAR_030207, DCAR_011342,
DCAR_006814, DCAR_017826, DCAR_022996, DCAR_030858, DCAR_025365, DCAR_002026, DCAR_031401, DCAR_011119, DCAR_007515, DCAR_003011, DCAR_015705, DCAR_009529, DCAR_012838, DCAR_027220, DCAR_014254, DCAR_004780, DCAR_002852, DCAR_023197, DCAR_008904, DCAR_015558, DCAR_028476, DCAR_003063, DCAR_000958, DCAR_013847, DCAR_005086,
DCAR_009536, DCAR_020774, DCAR_016180, DCAR_028712, DCAR_014525, DCAR_010531, DCAR_006186, DCAR_006508, DCAR_012781, DCAR_028423, DCAR_014272, DCAR_012795, DCAR_010450, DCAR_024026, DCAR_032050, DCAR_002208, DCAR_024908, DCAR_002560, DCAR_013562, DCAR_027028, DCAR_003159, DCAR_011270, DCAR_024594, DCAR_018977, DCAR_022378,
DCAR_011570, DCAR_019991, DCAR_020184, DCAR_020599, DCAR_021118, DCAR_015431, DCAR_000680, DCAR_015616, DCAR_031253, DCAR_025952, DCAR_030632, DCAR_003163, DCAR_007344, DCAR_019829, DCAR_031051, DCAR_020721, DCAR_000753, DCAR_014400, DCAR_013773, DCAR_027814, DCAR_031581, DCAR_012694, DCAR_026983, DCAR_027132, DCAR_030853,
DCAR_017128, DCAR_020237, DCAR_027008, DCAR_019595, DCAR_026097, DCAR_018106, DCAR_030035, DCAR_014291, DCAR_018184, DCAR_028418, DCAR_007589, DCAR_009318, DCAR_003543, DCAR_016274, DCAR_030214, DCAR_001424, DCAR_008606, DCAR_002602, DCAR_004512, DCAR_001982, DCAR_029692, DCAR_003617, DCAR_009067, DCAR_004772, DCAR_027488,
DCAR_011581, DCAR_008326, DCAR_008011, DCAR_022004, DCAR_005056, DCAR_028131, DCAR_009977, DCAR_009261, DCAR_012156, DCAR_028666, DCAR_023618, DCAR_030532, DCAR_017341, DCAR_032351, DCAR_018375, DCAR_001033, DCAR_029363, DCAR_012568, DCAR_025792, DCAR_009172, DCAR_018286, DCAR_025239, DCAR_015601, DCAR_016307, DCAR_012063,
DCAR_006497, DCAR_019274, DCAR_000564, DCAR_012171, DCAR_026482, DCAR_004149, DCAR_006308, DCAR_006992, DCAR_031201, DCAR_007981, DCAR_013435, DCAR_014132, DCAR_028852, DCAR_016691, DCAR_004224, DCAR_030302, DCAR_018794, DCAR_012864, DCAR_015224, DCAR_020028, DCAR_013430, DCAR_023928, DCAR_001429, DCAR_008502, DCAR_002931,
DCAR_012987, DCAR_009851, DCAR_018827, DCAR_002736, DCAR_002778, DCAR_024413, DCAR_031434, DCAR_015699, DCAR_027982, DCAR_007735, DCAR_012812, DCAR_027529, DCAR_008899, DCAR_030290, DCAR_012012, DCAR_021310, DCAR_023164, DCAR_013358, DCAR_018931, DCAR_013351, DCAR_009330, DCAR_017264, DCAR_019298, DCAR_013757, DCAR_007891,
DCAR_013101, DCAR_006611, DCAR_010980, DCAR_023546, DCAR_025511, DCAR_031485, DCAR_009206, DCAR_027154, DCAR_000354, DCAR_002276, DCAR_020842, DCAR_005425, DCAR_002898, DCAR_032394, DCAR_017873, DCAR_010189, DCAR_025235, DCAR_010033, DCAR_001294, DCAR_019439, DCAR_007083, DCAR_020903, DCAR_001065, DCAR_021731, DCAR_024222,
DCAR_009448, DCAR_013514, DCAR_030483, DCAR_001444, DCAR_006863, DCAR_013666, DCAR_011477, DCAR_011966, DCAR_017598, DCAR_031672, DCAR_021934, DCAR_021167, DCAR_030580, DCAR_001231, DCAR_006335, DCAR_005967, DCAR_018710, DCAR_021077, DCAR_026284, DCAR_021964, DCAR_016131, DCAR_010114, DCAR_001937, DCAR_028371, DCAR_001683,
DCAR_005004, DCAR_011356, DCAR_002233, DCAR_023992, DCAR_013772, DCAR_031073, DCAR_025391, DCAR_002850, DCAR_018119, DCAR_008959, DCAR_028889, DCAR_013413, DCAR_026483, DCAR_029519, DCAR_000723, DCAR_029618, DCAR_027545, DCAR_030086, DCAR_031574, DCAR_012534, DCAR_025332, DCAR_012821, DCAR_013472, DCAR_013971, DCAR_031926,
DCAR_011052, DCAR_011820, DCAR_006653, DCAR_008872, DCAR_012856, DCAR_018738, DCAR_022954, DCAR_005091, DCAR_004423, DCAR_018395, DCAR_023162, DCAR_012086, DCAR_002286, DCAR_008928, DCAR_008176, DCAR_014509, DCAR_022481, DCAR_016058, DCAR_003134, DCAR_004718, DCAR_026085, DCAR_026735, DCAR_027124, DCAR_015515, DCAR_030513,
DCAR_022774, DCAR_019270, DCAR_022625, DCAR_000465, DCAR_010886, DCAR_028706, DCAR_023547, DCAR_016088, DCAR_026425, DCAR_010921, DCAR_011818, DCAR_012436, DCAR_024148, DCAR_022675, DCAR_015457, DCAR_026214, DCAR_020269, DCAR_024520, DCAR_013937, DCAR_018920, DCAR_002486, DCAR_030682, DCAR_020348, DCAR_011736, DCAR_015886,
DCAR_015630, DCAR_016537, DCAR_014505, DCAR_010463, DCAR_022984, DCAR_008128, DCAR_003103, DCAR_007037, DCAR_022868, DCAR_023352, DCAR_012383, DCAR_010524, DCAR_009524, DCAR_002949, DCAR_025199, DCAR_020383, DCAR_013887, DCAR_025839, DCAR_028777, DCAR_013925, DCAR_000814, DCAR_006783, DCAR_011360, DCAR_024100, DCAR_032046,
DCAR_003390, DCAR_008620, DCAR_001980, DCAR_012348, DCAR_021316, DCAR_012631, DCAR_029053, DCAR_013654, DCAR_014655, DCAR_025002, DCAR_020238, DCAR_028383, DCAR_007282, DCAR_021768, DCAR_027329, DCAR_004279, DCAR_006481, DCAR_017676, DCAR_019676, DCAR_002362, DCAR_009964, DCAR_016414, DCAR_003979, DCAR_024733, DCAR_014895,
DCAR_018918, DCAR_015624, DCAR_006748, DCAR_006739, DCAR_003953, DCAR_028927, DCAR_012357, DCAR_024046, DCAR_019548, DCAR_003202, DCAR_017896, DCAR_020922, DCAR_025014, DCAR_011365, DCAR_012874, DCAR_024782, DCAR_009955, DCAR_011696, DCAR_026453, DCAR_003678, DCAR_003547, DCAR_025027, DCAR_015298, DCAR_001127, DCAR_021190,
DCAR_025251, DCAR_009548, DCAR_021008, DCAR_020149, DCAR_005596, DCAR_020556, DCAR_020199, DCAR_013977, DCAR_005452, DCAR_018832, DCAR_008932, DCAR_024519, DCAR_018919, DCAR_024062, DCAR_021163, DCAR_031489, DCAR_018018, DCAR_006759, DCAR_013864, DCAR_005946, DCAR_030431, DCAR_006865, DCAR_026786, DCAR_026804, DCAR_011809,
DCAR_032379, DCAR_028019, DCAR_028973, DCAR_016649, DCAR_024002, DCAR_008542, DCAR_021841, DCAR_000617, DCAR_023856, DCAR_022451, DCAR_030567, DCAR_017685, DCAR_004396, DCAR_021388, DCAR_023957, DCAR_007904, DCAR_017359, DCAR_013367, DCAR_010854, DCAR_005333, DCAR_022604, DCAR_019371, DCAR_001599, DCAR_026046, DCAR_018100,
DCAR_001543, DCAR_004550, DCAR_013859, DCAR_019227, DCAR_001322, DCAR_007179, DCAR_016152, DCAR_008736, DCAR_007141, DCAR_018661, DCAR_019792, DCAR_031615, DCAR_005221, DCAR_000654, DCAR_003625, DCAR_022629, DCAR_005588, DCAR_022520, DCAR_026264, DCAR_027437, DCAR_012577, DCAR_011450, DCAR_015407, DCAR_020442, DCAR_021312,
DCAR_030530, DCAR_029826, DCAR_004744, DCAR_019754, DCAR_025554, DCAR_022866, DCAR_025636, DCAR_006906, DCAR_011797, DCAR_013286, DCAR_030462, DCAR_006197, DCAR_013469, DCAR_028266, DCAR_004816, DCAR_027070, DCAR_020981, DCAR_031887, DCAR_023757, DCAR_011590, DCAR_030597, DCAR_002652, DCAR_028996, DCAR_023287, DCAR_005346,
DCAR_021214, DCAR_002396, DCAR_010358, DCAR_022746, DCAR_009430, DCAR_005164, DCAR_016653, DCAR_026910, DCAR_016722, DCAR_021873, DCAR_007002, DCAR_014888, DCAR_020650, DCAR_008916, DCAR_031081, DCAR_028898, DCAR_014092, DCAR_000195, DCAR_000526, DCAR_002521, DCAR_013454, DCAR_021906, DCAR_024048, DCAR_009525, DCAR_024985,
DCAR_030754, DCAR_004452, DCAR_012624, DCAR_001351, DCAR_007433, DCAR_011769, DCAR_001703, DCAR_012730, DCAR_016355, DCAR_010658, DCAR_009237, DCAR_007021, DCAR_028230, DCAR_027401, DCAR_015141, DCAR_001481, DCAR_013848, DCAR_017302, DCAR_025710, DCAR_013918, DCAR_024689, DCAR_019870, DCAR_020750, DCAR_011013, DCAR_031608,
DCAR_002256, DCAR_030181, DCAR_009807, DCAR_006385, DCAR_032479, DCAR_015750, DCAR_027792, DCAR_013257, DCAR_007880, DCAR_024581, DCAR_018647, DCAR_027366, DCAR_016549, DCAR_010497, DCAR_008786, DCAR_027057, DCAR_008491, DCAR_003175, DCAR_001359, DCAR_030440, DCAR_029565, DCAR_031300, DCAR_026484, DCAR_007087, DCAR_016261,
DCAR_007619, DCAR_002501, DCAR_001616, DCAR_028319, DCAR_024724, DCAR_028829, DCAR_011988, DCAR_021354, DCAR_029967, DCAR_031251, DCAR_013172, DCAR_025829, DCAR_009734, DCAR_006485, DCAR_015211, DCAR_024248, DCAR_017862, DCAR_021448, DCAR_005890, DCAR_017768, DCAR_007593, DCAR_004448, DCAR_019044, DCAR_008482, DCAR_006178,
DCAR_004023, DCAR_025102, DCAR_025442, DCAR_013007, DCAR_029265, DCAR_018835, DCAR_029512, DCAR_020337, DCAR_010909, DCAR_001547, DCAR_022561, DCAR_005292, DCAR_020441, DCAR_016008, DCAR_023796, DCAR_014871, DCAR_017380, DCAR_021518, DCAR_006725, DCAR_030498, DCAR_010430, DCAR_021085, DCAR_029187, DCAR_001618, DCAR_022963,
DCAR_010765, DCAR_000507, DCAR_025738, DCAR_014688, DCAR_017376, DCAR_031597, DCAR_011395, DCAR_000569, DCAR_009168, DCAR_013158, DCAR_011591, DCAR_032138, DCAR_016884, DCAR_009190, DCAR_014216, DCAR_031286, DCAR_016876, DCAR_001311, DCAR_019784, DCAR_020910, DCAR_031935, DCAR_016080, DCAR_003814, DCAR_015937, DCAR_012112,
DCAR_006467, DCAR_023456, DCAR_003669, DCAR_010922, DCAR_025838, DCAR_020359, DCAR_005977, DCAR_014271, DCAR_023366, DCAR_008562, DCAR_011505, DCAR_021135, DCAR_003197, DCAR_000962, DCAR_032028, DCAR_029583, DCAR_025708, DCAR_006587, DCAR_028171, DCAR_028442, DCAR_031387, DCAR_026650, DCAR_009115, DCAR_010210, DCAR_025185,
DCAR_005785, DCAR_014939, DCAR_011509, DCAR_010324, DCAR_010217, DCAR_013867, DCAR_018102, DCAR_013840, DCAR_014026, DCAR_018708, DCAR_017348, DCAR_011547, DCAR_024098, DCAR_026955, DCAR_000781, DCAR_007317, DCAR_002721, DCAR_026824, DCAR_013831, DCAR_026919, DCAR_011926, DCAR_020306, DCAR_008224, DCAR_031033, DCAR_003022,
DCAR_029677, DCAR_019048, DCAR_019740, DCAR_027378, DCAR_030977, DCAR_013828, DCAR_025376, DCAR_013087, DCAR_016225, DCAR_019566, DCAR_010634, DCAR_004071, DCAR_028369, DCAR_027111, DCAR_012107, DCAR_015583, DCAR_013489, DCAR_012691, DCAR_003985, DCAR_016607, DCAR_012985, DCAR_012611, DCAR_012043, DCAR_003982, DCAR_017860,
DCAR_022924, DCAR_023979, DCAR_008884, DCAR_000645, DCAR_013559, DCAR_016852, DCAR_024522, DCAR_022030, DCAR_017563, DCAR_016321, DCAR_030305, DCAR_025120, DCAR_024710, DCAR_007359, DCAR_028750, DCAR_021581, DCAR_021721, DCAR_011527, DCAR_018232, DCAR_014476, DCAR_021470, DCAR_029827, DCAR_012819, DCAR_006872, DCAR_030804,
DCAR_019345, DCAR_006001, DCAR_008338, DCAR_002314, DCAR_022786, DCAR_027185, DCAR_009390, DCAR_031664, DCAR_018405, DCAR_014692, DCAR_004394, DCAR_006055, DCAR_004942, DCAR_021691, DCAR_028346, DCAR_017717, DCAR_030834, DCAR_029655, DCAR_016098, DCAR_001365, DCAR_010062, DCAR_017241, DCAR_006182, DCAR_023893, DCAR_016689,
DCAR_018836, DCAR_015494, DCAR_004652, DCAR_009074, DCAR_017997, DCAR_011910, DCAR_029384, DCAR_003045, DCAR_004926, DCAR_004349, DCAR_001306, DCAR_027385, DCAR_002688, DCAR_031571, DCAR_002576, DCAR_012510, DCAR_014230, DCAR_008453, DCAR_024457, DCAR_019760, DCAR_016665, DCAR_001153, DCAR_012444, DCAR_016294, DCAR_013921,
DCAR_028850, DCAR_029393, DCAR_025834, DCAR_003578, DCAR_009030, DCAR_014604, DCAR_005327, DCAR_001339, DCAR_026575, DCAR_003300, DCAR_017234, DCAR_008254, DCAR_022691, DCAR_026278, DCAR_028194, DCAR_017635, DCAR_014433, DCAR_013926, DCAR_002771, DCAR_004275, DCAR_027817, DCAR_022031, DCAR_015924, DCAR_024888, DCAR_032261,
DCAR_009297, DCAR_001836, DCAR_016298, DCAR_018866, DCAR_013748, DCAR_028691, DCAR_002483, DCAR_005716, DCAR_018639, DCAR_016146, DCAR_016212, DCAR_007177, DCAR_015138, DCAR_028591, DCAR_011201, DCAR_030448, DCAR_031752, DCAR_021245, DCAR_013336, DCAR_005202, DCAR_001129, DCAR_024099, DCAR_020445, DCAR_031347, DCAR_012792,
DCAR_022381, DCAR_014617, DCAR_017149, DCAR_024583, DCAR_015851, DCAR_014222, DCAR_021775, DCAR_013723, DCAR_025522, DCAR_016670, DCAR_007252, DCAR_026253, DCAR_014875, DCAR_002265, DCAR_005597, DCAR_014306, DCAR_027705, DCAR_010795, DCAR_021764, DCAR_003472, DCAR_002148, DCAR_021253, DCAR_005080, DCAR_005251, DCAR_008077,
DCAR_011326, DCAR_005948, DCAR_016793, DCAR_024729, DCAR_014629, DCAR_006190, DCAR_029720, DCAR_002826, DCAR_016313, DCAR_010007, DCAR_004733, DCAR_018602, DCAR_014542, DCAR_032107, DCAR_028674, DCAR_018493, DCAR_026789, DCAR_006390, DCAR_023277, DCAR_006889, DCAR_016981, DCAR_017352, DCAR_025756, DCAR_020374, DCAR_025505,
DCAR_018545, DCAR_007383, DCAR_020550, DCAR_018502, DCAR_022782, DCAR_015666, DCAR_029588, DCAR_031561, DCAR_029770, DCAR_032187, DCAR_023667, DCAR_010489, DCAR_019483, DCAR_024412, DCAR_023059, DCAR_002316, DCAR_009270, DCAR_030765, DCAR_025818, DCAR_009704, DCAR_015357, DCAR_015926, DCAR_004316, DCAR_002421, DCAR_017263,
DCAR_015311, DCAR_014072, DCAR_002442, DCAR_020339, DCAR_000755, DCAR_025820, DCAR_027171, DCAR_005974, DCAR_022449, DCAR_006376, DCAR_018726, DCAR_016290, DCAR_026976, DCAR_001108, DCAR_029682, DCAR_005404, DCAR_004048, DCAR_030367, DCAR_024800, DCAR_014657, DCAR_006647, DCAR_022420, DCAR_010700, DCAR_023968, DCAR_001734,
DCAR_025585, DCAR_018407, DCAR_005400, DCAR_011156, DCAR_005802, DCAR_015861, DCAR_021773, DCAR_025669, DCAR_026225, DCAR_022068, DCAR_018924, DCAR_029571, DCAR_005926, DCAR_026635, DCAR_002801, DCAR_025475, DCAR_011434, DCAR_027380, DCAR_030674, DCAR_010454, DCAR_026622, DCAR_031287, DCAR_007930, DCAR_024682, DCAR_029120,
DCAR_022064, DCAR_011612, DCAR_026276, DCAR_022910, DCAR_021932, DCAR_001840, DCAR_018157, DCAR_007868, DCAR_006888, DCAR_030365, DCAR_019983, DCAR_006756, DCAR_030366, DCAR_022555, DCAR_023449, DCAR_030762, DCAR_008634, DCAR_007839, DCAR_000223, DCAR_028565, DCAR_011755, DCAR_022871, DCAR_013441, DCAR_002290, DCAR_001282,
DCAR_004322, DCAR_001409, DCAR_006763, DCAR_010790, DCAR_026007, DCAR_031921, DCAR_002970, DCAR_023883, DCAR_002613, DCAR_010979, DCAR_011810, DCAR_018664, DCAR_027583, DCAR_004849, DCAR_000991, DCAR_004040, DCAR_012024, DCAR_010308, DCAR_026407, DCAR_024426, DCAR_007701, DCAR_008506, DCAR_027978, DCAR_024769, DCAR_003501,
DCAR_021287, DCAR_023179, DCAR_022711, DCAR_021336, DCAR_027993, DCAR_022973, DCAR_019685, DCAR_011036, DCAR_014541, DCAR_013446, DCAR_025438, DCAR_015963, DCAR_014340, DCAR_025415, DCAR_002197, DCAR_023653, DCAR_016633, DCAR_006432, DCAR_024533, DCAR_013962, DCAR_009709, DCAR_011707, DCAR_016391, DCAR_016834, DCAR_012921,
DCAR_028589, DCAR_029633, DCAR_005511, DCAR_020457, DCAR_027839, DCAR_001021, DCAR_022026, DCAR_009230, DCAR_024305, DCAR_026331, DCAR_004664, DCAR_028735, DCAR_004791, DCAR_008581, DCAR_011035, DCAR_004768, DCAR_018611, DCAR_031109, DCAR_023194, DCAR_026601, DCAR_007664, DCAR_007509, DCAR_020123, DCAR_018964, DCAR_030069,
DCAR_029020, DCAR_017830, DCAR_007574, DCAR_009088, DCAR_010258, DCAR_023849, DCAR_029780, DCAR_015766, DCAR_005869, DCAR_006059, DCAR_024644, DCAR_024903, DCAR_018494, DCAR_019067, DCAR_016630, DCAR_024052, DCAR_019753, DCAR_013539, DCAR_025729, DCAR_011703, DCAR_024604, DCAR_015887, DCAR_007648, DCAR_004044, DCAR_019796,
DCAR_002750, DCAR_007707, DCAR_025643, DCAR_008717, DCAR_013657, DCAR_001210, DCAR_028725, DCAR_031525, DCAR_012704, DCAR_001574, DCAR_017970, DCAR_031790, DCAR_021810, DCAR_024695, DCAR_023147, DCAR_001820, DCAR_009833, DCAR_025512, DCAR_015547, DCAR_004001, DCAR_002888, DCAR_026232, DCAR_011791, DCAR_006997, DCAR_007325,
DCAR_007684, DCAR_027903, DCAR_014063, DCAR_023839, DCAR_002029, DCAR_003322, DCAR_000778, DCAR_007743, DCAR_020726, DCAR_029091, DCAR_019846, DCAR_029632, DCAR_004284, DCAR_003515, DCAR_014140, DCAR_025887, DCAR_025868, DCAR_021994, DCAR_029167, DCAR_003920, DCAR_032252, DCAR_016962, DCAR_018793, DCAR_015999, DCAR_019734,
DCAR_002158, DCAR_022434, DCAR_003031, DCAR_025293, DCAR_020821, DCAR_022709, DCAR_020811, DCAR_005817, DCAR_019666, DCAR_018548, DCAR_029619, DCAR_025990, DCAR_006645, DCAR_026758, DCAR_013751, DCAR_011039, DCAR_030798, DCAR_026570, DCAR_012493, DCAR_025089, DCAR_005130, DCAR_023379, DCAR_005611, DCAR_027240, DCAR_012894,
DCAR_015748, DCAR_013458, DCAR_031955, DCAR_019452, DCAR_005127, DCAR_010605, DCAR_025781, DCAR_031906, DCAR_015573, DCAR_023072, DCAR_013919, DCAR_008636, DCAR_005492, DCAR_023500, DCAR_002956, DCAR_020604, DCAR_028427, DCAR_010753, DCAR_008230, DCAR_006344, DCAR_025071, DCAR_002897, DCAR_016901, DCAR_024101, DCAR_016099,
DCAR_015050, DCAR_024797, DCAR_005721, DCAR_024277, DCAR_026000, DCAR_022158, DCAR_009321, DCAR_025955, DCAR_005718, DCAR_027555, DCAR_008223, DCAR_016254, DCAR_007733, DCAR_013585, DCAR_006757, DCAR_019256, DCAR_013776, DCAR_003956, DCAR_028759, DCAR_012282, DCAR_031420, DCAR_009520, DCAR_007629, DCAR_024591, DCAR_032388
